A KEGG organism pathway
Organism: Burkholderia cenocepacia H111 (Prokaryotes > Bacteria > Betaproteobacteria > Burkholderia)
The steps and any description are KEGG's general ones. This genome's genes are matched to them by orthology.

## Reaction sequence 1
1) Uracil <=> 5,6-Dihydrouracil. 5,6-Dihydrouracil + NAD+ <=> Uracil + NADH + H+ (R00977, EC 1.3.1.1). Catalysed by dihydropyrimidine dehydrogenase (NAD+) subunit PreT: I35_7857; dihydropyrimidine dehydrogenase (NAD+) subunit PreA: I35_7856.
2) 5,6-Dihydrouracil <=> 3-Ureidopropionate. 5,6-Dihydrouracil + H2O <=> 3-Ureidopropionate (R02269, EC 3.5.2.2). Catalysed by dihydropyrimidinase: dhT (I35_7854).
3) 3-Ureidopropionate => beta-Alanine. 3-Ureidopropionate + H2O <=> beta-Alanine + CO2 + Ammonia (R00905, EC 3.5.1.6). Catalysed by beta-ureidopropionase / N-carbamoyl-L-amino-acid hydrolase: I35_4245, I35_1137, I35_7143, I35_5068, I35_7858.
4) New starting compound: Thymine <=> (R)-5,6-Dihydrothymine. (R)-5,6-Dihydrothymine + NAD+ <=> Thymine + NADH + H+ (R11026, EC 1.3.1.1). Catalysed by dihydropyrimidine dehydrogenase (NAD+) subunit PreT: I35_7857; dihydropyrimidine dehydrogenase (NAD+) subunit PreA: I35_7856.
5) (R)-5,6-Dihydrothymine <=> (R)-3-Ureidoisobutyrate. (R)-5,6-Dihydrothymine + H2O <=> (R)-3-Ureidoisobutyrate (R03055, EC 3.5.2.2). Catalysed by dihydropyrimidinase: dhT.
6) (R)-3-Ureidoisobutyrate => (R)-3-Amino-2-methylpropanoate. (R)-3-Ureidoisobutyrate + H2O <=> (R)-3-Amino-2-methylpropanoate + CO2 + Ammonia (R04666, EC 3.5.1.6). Catalysed by beta-ureidopropionase / N-carbamoyl-L-amino-acid hydrolase: I35_4245, I35_1137, I35_7143, I35_5068, I35_7858.

## Reaction sequence 2
1) UDP => dUDP. dUDP + Thioredoxin disulfide + H2O <=> Thioredoxin + UDP (R02018, EC 1.17.4.1). Catalysed by ribonucleoside-diphosphate reductase alpha chain: I35_0446; ribonucleoside-diphosphate reductase beta chain: nrdB (I35_0447).
2) dUDP <=> dUTP. ATP + dUDP <=> ADP + dUTP (R02331, EC 2.7.4.6). Catalysed by nucleoside-diphosphate kinase: ndk (I35_1806).
3) dUTP => dUMP. dUTP + H2O <=> dUMP + Diphosphate (R02100, EC 3.6.1.23). Catalysed by dUTP diphosphatase: dut (I35_2587).
4) dUMP => dTMP. dUMP + 5,10-Methylenetetrahydrofolate <=> Dihydrofolate + dTMP (R02101, EC 2.1.1.45). Catalysed by thymidylate synthase: thyA (I35_0953).
5) dTMP => dTDP. ATP + dTMP <=> ADP + dTDP (R02094, EC 2.7.4.9). Catalysed by dTMP kinase: tmk (I35_1884).
6) dTDP <=> dTTP. ATP + dTDP <=> ADP + dTTP (R02093, EC 2.7.4.6). Catalysed by nucleoside-diphosphate kinase: ndk.

## Reaction sequence 3
1) UMP <=> UDP. ATP + UMP <=> ADP + UDP (R00158, EC 2.7.4.22). Catalysed by uridylate kinase: pyrH (I35_2015).
2) UDP <=> UTP. ATP + UDP <=> ADP + UTP (R00156, EC 2.7.4.6). Catalysed by nucleoside-diphosphate kinase: ndk.
3) UTP => CTP. ATP + UTP + Ammonia <=> ADP + Orthophosphate + CTP (R00571, EC 6.3.4.2). Catalysed by CTP synthase: pyrG (I35_2109). Alternatively: ATP + UTP + L-Glutamine + H2O <=> ADP + Orthophosphate + CTP + L-Glutamate (R00573, EC 6.3.4.2). Catalysed by CTP synthase: pyrG.
4) CTP <=> CDP. ATP + CDP <=> ADP + CTP (R00570, EC 2.7.4.6). Catalysed by nucleoside-diphosphate kinase: ndk.

## Reaction sequence 4
1) ADP => dADP. dADP + Thioredoxin disulfide + H2O <=> Thioredoxin + ADP (R02017, EC 1.17.4.1). Catalysed by ribonucleoside-diphosphate reductase alpha chain: I35_0446; ribonucleoside-diphosphate reductase beta chain: nrdB.
2) dADP => dATP. ATP + dADP <=> ADP + dATP (R01137, EC 2.7.4.6). Catalysed by nucleoside-diphosphate kinase: ndk.
3) New starting compound: GDP => dGDP. dGDP + Thioredoxin disulfide + H2O <=> GDP + Thioredoxin (R02019, EC 1.17.4.1). Catalysed by ribonucleoside-diphosphate reductase alpha chain: I35_0446; ribonucleoside-diphosphate reductase beta chain: nrdB.
4) dGDP => dGTP. ATP + dGDP <=> ADP + dGTP (R01857, EC 2.7.4.6). Catalysed by nucleoside-diphosphate kinase: ndk.
5) New starting compound: CDP => dCDP. dCDP + Thioredoxin disulfide + H2O <=> Thioredoxin + CDP (R02024, EC 1.17.4.1). Catalysed by ribonucleoside-diphosphate reductase alpha chain: I35_0446; ribonucleoside-diphosphate reductase beta chain: nrdB.
6) dCDP <=> dCTP. ATP + dCDP <=> ADP + dCTP (R02326, EC 2.7.4.6). Catalysed by nucleoside-diphosphate kinase: ndk.
7) New starting compound: UDP => dUDP. Reaction R02018 (I35_0446, nrdB), as in step 1 of reaction sequence 2.
8) dUDP <=> dUTP. Reaction R02331 (ndk), as in step 2 of reaction sequence 2.

## Reaction sequence 5
1) L-Glutamine => Carbamoyl phosphate. 2 ATP + L-Glutamine + HCO3- + H2O <=> 2 ADP + Orthophosphate + L-Glutamate + Carbamoyl phosphate (R00575, EC 6.3.5.5). Catalysed by carbamoyl-phosphate synthase large subunit: carB (I35_1177); carbamoyl-phosphate synthase small subunit: carA (I35_1175).
2) Carbamoyl phosphate => N-Carbamoyl-L-aspartate. Carbamoyl phosphate + L-Aspartate <=> Orthophosphate + N-Carbamoyl-L-aspartate (R01397, EC 2.1.3.2). Catalysed by aspartate carbamoyltransferase catalytic subunit: pyrB (I35_0725), I35_5839.
3) N-Carbamoyl-L-aspartate <=> (S)-Dihydroorotate. (S)-Dihydroorotate + H2O <=> N-Carbamoyl-L-aspartate (R01993, EC 3.5.2.3). Catalysed by dihydroorotase: pyrC (I35_6421), pyrC (I35_0523), pyrX (I35_0726).
4) (S)-Dihydroorotate <=> Orotate. (S)-Dihydroorotate + Quinone <=> Orotate + Hydroquinone (R01868, EC 1.3.5.2). Catalysed by dihydroorotate dehydrogenase: pyrD (I35_1459).
5) Orotate + 5-Phospho-alpha-D-ribose 1-diphosphate <=> Orotidine 5'-phosphate. Orotidine 5'-phosphate + Diphosphate <=> Orotate + 5-Phospho-alpha-D-ribose 1-diphosphate (R01870, EC 2.4.2.10). Catalysed by orotate phosphoribosyltransferase: pyrE (I35_0194).
6) Orotidine 5'-phosphate => UMP. Orotidine 5'-phosphate <=> UMP + CO2 (R00965, EC 4.1.1.23). Catalysed by orotidine-5'-phosphate decarboxylase: pyrF (I35_0475).

## Further reactions
- 3-Oxopropanoate => 3-Hydroxypropanoate. 3-Hydroxypropanoate + NADP+ <=> 3-Oxopropanoate + NADPH + H+ (R09289, EC 1.1.1.-). Catalysed by 3-hydroxy acid dehydrogenase / malonic semialdehyde reductase: I35_0653.
- Uracil => UMP. UMP + Diphosphate <=> Uracil + 5-Phospho-alpha-D-ribose 1-diphosphate (R00966, EC 2.4.2.9). Catalysed by uracil phosphoribosyltransferase: upp (I35_2313); pyrimidine operon attenuation protein / uracil phosphoribosyltransferase: pyrR (I35_0724).
- UMP => Uridine. UMP + H2O <=> Uridine + Orthophosphate (R00963, EC 3.1.3.5). Catalysed by 5'/3'-nucleotidase: I35_4250, surE (I35_1814).
- Uridine <=> Uracil. Uridine + Orthophosphate <=> Uracil + alpha-D-Ribose 1-phosphate (R01876, EC 2.4.2.2). Catalysed by purine/pyrimidine-nucleoside phosphorylase: I35_5597.
- dUMP => dUDP. ATP + dUMP <=> ADP + dUDP (R02098, EC 2.7.4.9). Catalysed by dTMP kinase: tmk.
- dUMP => Deoxyuridine. dUMP + H2O <=> Deoxyuridine + Orthophosphate (R02102, EC 3.1.3.5). Catalysed by 5'/3'-nucleotidase: I35_4250, surE.
- Deoxyuridine <=> Uracil. Deoxyuridine + Orthophosphate <=> Uracil + 2-Deoxy-D-ribose 1-phosphate (R02484, EC 2.4.2.4). Catalysed by thymidine phosphorylase: deoA (I35_7852).
- dTMP => Thymidine. dTMP + H2O <=> Thymidine + Orthophosphate (R01569, EC 3.1.3.5). Catalysed by 5'/3'-nucleotidase: I35_4250, surE.
- Thymidine <=> Thymine + 2-Deoxy-D-ribose 1-phosphate. Thymidine + Orthophosphate <=> Thymine + 2-Deoxy-D-ribose 1-phosphate (R01570, EC 2.4.2.2, 2.4.2.4). Catalysed by thymidine phosphorylase: deoA; purine/pyrimidine-nucleoside phosphorylase: I35_5597.
- dTTP => dTMP. dTTP + H2O <=> dTMP + Diphosphate (R11323, EC 3.6.1.-). Catalysed by nucleoside triphosphate pyrophosphatase: I35_2321.
- UTP => UMP. UTP + H2O <=> UMP + Diphosphate (R00662, EC 3.6.1.-). Catalysed by nucleoside triphosphate pyrophosphatase: I35_2321.
- CTP => CMP. CTP + H2O <=> CMP + Diphosphate (R00515, EC 3.6.1.-). Catalysed by nucleoside triphosphate pyrophosphatase: I35_2321.
- Cytosine => Uracil. Cytosine + H2O <=> Uracil + Ammonia (R00974, EC 3.5.4.1). Catalysed by cytosine/creatinine deaminase: codA (I35_5311).
- Cytosine <=> Cytidine. Cytidine + Orthophosphate <=> Cytosine + alpha-D-Ribose 1-phosphate (R02296, EC 2.4.2.2). Catalysed by purine/pyrimidine-nucleoside phosphorylase: I35_5597.
- CMP => Cytidine. CMP + H2O <=> Cytidine + Orthophosphate (R00511, EC 3.1.3.5). Catalysed by 5'/3'-nucleotidase: I35_4250, surE.
- CMP <=> CDP. ATP + CMP <=> ADP + CDP (R00512, EC 2.7.4.25). Catalysed by CMP/dCMP kinase: cmk (I35_0912).
- dCMP => Deoxycytidine. dCMP + H2O <=> Deoxycytidine + Orthophosphate (R01664, EC 3.1.3.5). Catalysed by 5'/3'-nucleotidase: I35_4250, surE.
- dCMP <=> dCDP. ATP + dCMP <=> ADP + dCDP (R01665, EC 2.7.4.25). Catalysed by CMP/dCMP kinase: cmk.
- 2'-Deoxy-5-hydroxymethylcytidine-5'-diphosphate => 2'-Deoxy-5-hydroxymethylcytidine-5'-triphosphate. 2'-Deoxy-5-hydroxymethylcytidine-5'-diphosphate + ATP <=> 2'-Deoxy-5-hydroxymethylcytidine-5'-triphosphate + ADP (R00139, EC 2.7.4.6). Catalysed by nucleoside-diphosphate kinase: ndk.
- Deoxycytidine => Deoxyuridine. Deoxycytidine + H2O <=> Deoxyuridine + Ammonia (R02485, EC 3.5.4.5). Catalysed by cytidine deaminase: cdd (I35_7851).
- dCTP => dUTP. dCTP + H2O <=> dUTP + Ammonia (R02325, EC 3.5.4.13). Catalysed by dCTP deaminase: dcd (I35_2503).
- Cytidine => Uridine. Cytidine + H2O <=> Uridine + Ammonia (R01878, EC 3.5.4.5). Catalysed by cytidine deaminase: cdd.
- 5-Methylcytosine => Thymine. 5-Methylcytosine + H2O <=> Thymine + Ammonia (R01411, EC 3.5.4.1). Catalysed by cytosine/creatinine deaminase: codA.
- 2',3'-Cyclic UMP => 3'-UMP. 2',3'-Cyclic UMP + H2O <=> 3'-UMP (R03538, EC 3.1.4.16). Catalysed by 2',3'-cyclic-nucleotide 2'-phosphodiesterase / 3'-nucleotidase: cpdB (I35_2969).
- 3'-UMP => Uridine. 3'-UMP + H2O <=> Uridine + Orthophosphate (R01877, EC 3.1.3.6). Catalysed by 2',3'-cyclic-nucleotide 2'-phosphodiesterase / 3'-nucleotidase: cpdB; 5'/3'-nucleotidase: I35_4250, surE.
- 2',3'-Cyclic CMP => 3'-CMP. 2',3'-Cyclic CMP + H2O <=> 3'-CMP (R03929, EC 3.1.4.16). Catalysed by 2',3'-cyclic-nucleotide 2'-phosphodiesterase / 3'-nucleotidase: cpdB.
- 3'-CMP => Cytidine. 3'-CMP + H2O <=> Cytidine + Orthophosphate (R02370, EC 3.1.3.6). Catalysed by 2',3'-cyclic-nucleotide 2'-phosphodiesterase / 3'-nucleotidase: cpdB; 5'/3'-nucleotidase: I35_4250, surE.

## Compounds on the reference map, across all species
UDP; DNA; RNA; CMP; CTP; L-Glutamine; UTP; Urea; beta-Alanine; UMP; Uracil; CDP; 5-Phospho-alpha-D-ribose 1-diphosphate; Carbamoyl phosphate; Thymine; Thymidine; 3-Oxopropanoate; dCMP; Orotate; Uridine; (S)-Dihydroorotate; dTDP; dTMP; dUMP; Cytosine; Malonate; 5,6-Dihydrouracil; N-Carbamoyl-L-aspartate; dCTP; dTTP; dUTP; Cytidine; Deoxyuridine; 2-Deoxy-D-ribose 1-phosphate; dCDP; Barbiturate; Deoxycytidine; 3',5'-Cyclic CMP; 3-Hydroxypropanoate; Orotidine 5'-phosphate; Pseudouridine 5'-phosphate; (R)-3-Amino-2-methylpropanoate; dUDP; 3'-UMP; Carbamate; Pseudouridine; Methylmalonate; 2',3'-Cyclic CMP; 2',3'-Cyclic UMP; 5-Methylcytosine; 3-Ureidopropionate; 5-Hydroxymethyldeoxycytidylate; 5-Methylbarbiturate; 3'-CMP; P1,P4-Bis(5'-uridyl) tetraphosphate; 2'-Deoxy-5-hydroxymethylcytidine-5'-diphosphate; 2'-Deoxy-5-hydroxymethylcytidine-5'-triphosphate; 3-Oxo-3-ureidopropanoate; (Z)-3-Ureidoacrylate peracid; (Z)-3-Peroxyaminoacrylate; Aminoacrylate; Ureidoacrylate; 3-Oxo-3-ureidoisobutyrate; (R)-5,6-Dihydrothymine; (R)-3-Ureidoisobutyrate; 3',5'-Cyclic UMP

Name of this pathway: Pyrimidine metabolism - Burkholderia cenocepacia H111
KEGG pathway bceo00240
Class: Metabolism > Nucleotide metabolism

## Modules complete in this genome
- Pyrimidine degradation, uracil => beta-alanine, thymine => 3-aminoisobutanoate (M00046)
- Pyrimidine ribonucleotide biosynthesis, UMP => UDP/UTP,CDP/CTP (M00052)
- Deoxyribonucleotide biosynthesis, ADP/GDP/CDP/UDP => dATP/dGTP/dCTP/dUTP (M00053)
- Pyrimidine deoxyribonucleotide biosynthesis, UDP => dTTP (M00938)

## Related pathways
- Pentose phosphate pathway; Arginine biosynthesis; Alanine, aspartate and glutamate metabolism; Valine, leucine and isoleucine degradation; beta-Alanine metabolism
